One subsystem of EMBL GEMs cyanobacterium PCC 7702, a genome-scale metabolic model of cyanobacterium PCC 7702: 115 reactions and 105 genes.
The model file names no subsystems; reactions are grouped by the subsystem or pathway that their identifiers have in BiGG, VMH, KEGG or MetaCyc, so a group may be only a fragment of its pathway.

1. 4-Hydroxy-L-threonine kinase, EC 2.7.1
   4-Hydroxy-L-threonine + ATP → ADP + H+ + O-Phospho-4-hydroxy-L-threonine  (cytosol)

2. Pyridoxine 5'-phosphate synthase
   1-deoxy-D-xylulose 5-phosphate + NAD+ + O-Phospho-4-hydroxy-L-threonine → CO2 + H+ + 2 H2O + NADH + Pyridoxine 5'-phosphate + Phosphate  (cytosol)
   Genes: WP_017321747.1

3. Pyridoxine 5'-phosphate oxidase, EC 1.4.3.5
   O2 + Pyridoxine 5'-phosphate → Hydrogen peroxide + Pyridoxal 5'-phosphate  (cytosol)
   Genes: WP_017319728.1 or WP_017321699.1 or WP_026101684.1 or WP_051029917.1

4. Alanine transaminase
   L-Alanine + Pyridoxal 5'-phosphate → Pyridoxamine 5'-phosphate + Pyruvate  (cytosol)

5. Pyridoxamine 5'-phosphate oxidase, EC 1.4.3.5
   H2O + O2 + Pyridoxamine 5'-phosphate → Hydrogen peroxide + Ammonium + Pyridoxal 5'-phosphate  (cytosol)
   Genes: WP_017319728.1 or WP_017321699.1 or WP_026101684.1 or WP_051029917.1

6. 1-deoxy-D-xylulose 5-phosphate synthase, EC 2.2.1.7
   Glyceraldehyde 3-phosphate + H+ + Pyruvate → CO2 + 1-deoxy-D-xylulose 5-phosphate  (cytosol)
   Genes: WP_017321924.1

7. 1-deoxy-D-xylulose reductoisomerase, EC 1.1.1.267
   1-deoxy-D-xylulose 5-phosphate + H+ + NADPH → 2-C-methyl-D-erythritol 4-phosphate + NADP+  (cytosol)
   Genes: WP_017320504.1

8. 2-C-methyl-D-erythritol 4-phosphate cytidylyltransferase, EC 2.7.7.60
   2-C-methyl-D-erythritol 4-phosphate + CTP + H+ → 4-(cytidine 5'-diphospho)-2-C-methyl-D-erythritol + Diphosphate  (cytosol)
   Genes: WP_017322414.1

9. 4-(cytidine 5'-diphospho)-2-C-methyl-D-erythritol kinase, EC 2.7.1.148
   4-(cytidine 5'-diphospho)-2-C-methyl-D-erythritol + ATP → 2-phospho-4-(cytidine 5'-diphospho)-2-C-methyl-D-erythritol + ADP + H+  (cytosol)
   Genes: WP_017320016.1

10. 2-C-methyl-D-erythritol 2,4-cyclodiphosphate synthase, EC 4.6.1.12
   2-phospho-4-(cytidine 5'-diphospho)-2-C-methyl-D-erythritol → 2-C-methyl-D-erythritol 2,4-cyclodiphosphate + CMP  (cytosol)
   Genes: WP_017322795.1

11. Thiazole phosphate synthesis
   ATP + L-Cysteine + 1-deoxy-D-xylulose 5-phosphate + L-Tyrosine → 4-Methyl-5-(2-phosphoethyl)-thiazole + L-Alanine + AMP + CO2 + H+ + H2O + Diphosphate + 4-Hydroxy-benzyl alcohol  (cytosol)
   Genes: WP_017321165.1 or WP_017323721.1

12. Thiamine-phosphate diphosphorylase, EC 2.5.1.3
   2-Methyl-4-amino-5-hydroxymethylpyrimidine diphosphate + 4-Methyl-5-(2-phosphoethyl)-thiazole + H+ → Diphosphate + Thiamin monophosphate  (cytosol)
   Genes: WP_017321952.1 or WP_017323720.1

13. Thiamine-phosphate kinase, EC 2.7.4.16
   ATP + Thiamin monophosphate → ADP + Thiamine diphosphate  (cytosol)
   Genes: WP_017320835.1

14. 2-oxoglutarate decarboxylase, EC 4.1.1.71
   2-Oxoglutarate + H+ + Thiamine diphosphate → CO2 + Succinate semialdehyde-thiamin diphosphate anion  (cytosol)
   Genes: WP_017323190.1

15. 2-succinyl-6-hydroxy-2,4-cyclohexadiene 1-carboxylate synthase
   Isochorismate + Succinate semialdehyde-thiamin diphosphate anion → 2-Succinyl-6-hydroxy-2,4-cyclohexadiene-1-carboxylate + Pyruvate + Thiamine diphosphate  (cytosol)
   Genes: WP_017323190.1

16. O-succinylbenzoate-CoA synthase, EC 4.2.1.113
   2-Succinyl-6-hydroxy-2,4-cyclohexadiene-1-carboxylate → H2O + O-Succinylbenzoate  (cytosol)
   Genes: WP_026101375.1

17. O-succinylbenzoate-CoA ligase, EC 6.2.1.26
   ATP + CoA + O-Succinylbenzoate → AMP + Diphosphate + O-Succinylbenzoyl-CoA  (cytosol)
   Genes: WP_017320200.1

18. Naphthoate synthase, EC 4.1.3.36
   O-Succinylbenzoyl-CoA → CoA + 1,4-Dihydroxy-2-naphthoate  (cytosol)
   Genes: WP_017319637.1

19. 1,4-dihydroxy-2-naphthoate octaprenyltransferase
   1,4-Dihydroxy-2-naphthoate + All-trans-Octaprenyl diphosphate → 2-Demethylmenaquinone 8 + CO2 + H+ + Diphosphate  (cytosol)

20. 4-aminobenzoate synthase, EC 4.1.3.38
   4-amino-4-deoxychorismate → 4-Aminobenzoate + H+ + Pyruvate  (cytosol)
   Genes: WP_038315518.1

21. 5-amino-6-(5-phosphoribosylamino)uracil reductase, EC 1.1.1.193
   5-Amino-6-(5'-phosphoribosylamino)uracil + H+ + NADPH → 5-Amino-6-(5'-phosphoribitylamino)uracil + NADP+  (cytosol)
   Genes: WP_017320659.1

22. Pyrimidine phosphatase, EC 3.1.3.-
   5-Amino-6-(5'-phosphoribitylamino)uracil + H2O → 4-(1-D-Ribitylamino)-5-aminouracil + Phosphate  (cytosol)

23. Riboflavin synthase, EC 2.5.1.78
   4-(1-D-Ribitylamino)-5-aminouracil + 3,4-dihydroxy-2-butanone 4-phosphate → 6,7-Dimethyl-8-(1-D-ribityl)lumazine + 2 H2O + Phosphate  (cytosol)
   Genes: WP_017319598.1

24. Riboflavin synthase, EC 2.5.1.9
   2 6,7-Dimethyl-8-(1-D-ribityl)lumazine → 4-(1-D-Ribitylamino)-5-aminouracil + Riboflavin  (cytosol)
   Genes: WP_017320876.1

25. Riboflavin kinase, EC 2.7.1.26
   ATP + Riboflavin → ADP + FMN + H+  (cytosol)
   Genes: WP_017321858.1

26. FMN adenylyltransferase, EC 2.7.7.2
   ATP + FMN + H+ → FAD + Diphosphate  (cytosol)
   Genes: WP_017321858.1

27. FMN reductase, EC 1.5.1.42
   FMN + H+ + NADH → Reduced FMN + NAD+  (cytosol)
   Genes: WP_017319531.1 or WP_017322145.1

28. FMN reductase, EC 1.5.1.39
   FMN + H+ + NADPH → Reduced FMN + NADP+  (cytosol)
   Genes: WP_017322145.1

29. Aspartate 1-decarboxylase, EC 4.1.1.15
   L-Aspartate + H+ → Beta-Alanine + CO2  (cytosol)
   Genes: WP_017321051.1

30. Pantothenate synthase, EC 6.3.2.1
   Beta-Alanine + ATP + (R)-Pantoate → AMP + H+ + (R)-Pantothenate + Diphosphate  (cytosol)
   Genes: WP_017323078.1

31. Pantothenate kinase, EC 2.7.1.33
   ATP + (R)-Pantothenate → D-4'-Phosphopantothenate + ADP + H+  (cytosol)
   Genes: WP_017322804.1

32. L-aspartate oxidase
   L-Aspartate + Ubiquinone-8 → H+ + Iminoaspartate + Ubiquinol-8  (cytosol)
   Genes: WP_017322829.1 or WP_017323011.1

33. Quinolinate synthase, EC 2.5.1.72
   Dihydroxyacetone phosphate + Iminoaspartate → 2 H2O + Phosphate + Quinolinate  (cytosol)
   Genes: WP_017323130.1

34. Nicotinate-nucleotide diphosphorylase (carboxylating), EC 2.4.2.19
   2 H+ + 5-Phospho-alpha-D-ribose 1-diphosphate + Quinolinate → CO2 + Nicotinate D-ribonucleotide + Diphosphate  (cytosol)
   Genes: WP_017322852.1

35. L-aspartate oxidase
   L-Aspartate + Menaquinone 8 → H+ + Iminoaspartate + Menaquinol 8  (cytosol)
   Genes: WP_017322829.1 or WP_017323011.1

36. L-aspartate oxidase, EC 1.5.99
   L-Aspartate + Fumarate → H+ + Iminoaspartate + Succinate  (cytosol)
   Genes: WP_017322829.1 or WP_017323011.1

37. L-aspartate oxidase, EC 1.4.3.16
   L-Aspartate + O2 → H+ + Hydrogen peroxide + Iminoaspartate  (cytosol)
   Genes: WP_017322829.1 or WP_017323011.1

38. Biotin synthase (ala-L producing)
   L-Cysteine + Dethiobiotin → L-Alanine + Biotin + 2 H+  (cytosol)
   Genes: WP_017323540.1

39. Biotin synthase, EC 2.8.1.6
   Dethiobiotin + 2 Sulfur ⇌ Biotin + Hydrogen sulfide  (cytosol)

40. Biotin synthase, EC 2.8.1.6
   S-Adenosyl-L-methionine + Dethiobiotin + Sulfur → Biotin + 5'-Deoxyadenosine + H+ + L-Methionine  (cytosol)
   Genes: WP_017323540.1

41. 5'-deoxyadenosine nuclosidase
   5'-Deoxyadenosine + H2O → 5'-deoxyribose + Adenine  (cytosol)

42. Cobinamide adenyltransferase, EC 2.5.1.17
   ATP + Cobinamide + H+ ⇌ Adenosyl cobinamide + Inorganic triphosphate  (cytosol)
   Genes: WP_017320010.1 or WP_017320995.1

43. Cob(I)alamin adenosyltransferase, EC 2.5.1.17
   ATP + Cob(I)alamin + H+ ⇌ Adenosylcobalamin + Inorganic triphosphate  (cytosol)
   Genes: WP_017320010.1 or WP_017320995.1

44. Cobinamide adenyltransferase
   ATP + Cobinamide + H2O → Adenosyl cobinamide + Phosphate + Diphosphate  (cytosol)
   Genes: WP_017320995.1

45. Cob(I)alamin adenosyltransferase, EC 2.5.1.17
   ATP + Cob(I)alamin + H2O → Adenosylcobalamin + Phosphate + Diphosphate  (cytosol)
   Genes: WP_017320995.1

46. 3,4-Dihydroxy-2-butanone-4-phosphate synthase, EC 4.1.99.12
   D-Ribulose 5-phosphate → 3,4-dihydroxy-2-butanone 4-phosphate + Formate + H+  (cytosol)
   Genes: WP_017320287.1

47. Dihydrofolate synthase, EC 6.3.2.17
   ATP + Dihydropteroate + L-Glutamate → ADP + 7,8-Dihydrofolate + H+ + Phosphate  (cytosol)
   Genes: WP_017319680.1 or WP_017320997.1

48. Dihydrofolate reductase, EC 1.5.1.3
   7,8-Dihydrofolate + H+ + NADPH ⇌ NADP+ + 5,6,7,8-Tetrahydrofolate  (cytosol)

49. 1-hydroxy-2-methyl-2-(E)-butenyl 4-diphosphate reductase (dmpp), EC 1.17.1.2
   H+ + 1-hydroxy-2-methyl-2-(E)-butenyl 4-diphosphate + NADH → Dimethylallyl diphosphate + H2O + NAD+  (cytosol)
   Genes: WP_017322563.1

50. Dimethylallyltranstransferase, EC 2.5.1.1
   Dimethylallyl diphosphate + Isopentenyl diphosphate → Geranyl diphosphate + Diphosphate  (cytosol)
   Genes: WP_017320646.1 or WP_017323615.1

51. Geranyltranstransferase, EC 2.5.1.10
   Geranyl diphosphate + Isopentenyl diphosphate → Farnesyl diphosphate + Diphosphate  (cytosol)
   Genes: WP_017320646.1 or WP_017320902.1

52. Heme O synthase, EC 2.5.1.-
   Farnesyl diphosphate + H2O + Protoheme → Heme O + Diphosphate  (cytosol)
   Genes: WP_017319925.1

53. Octaprenyl pyrophosphate synthase, EC 2.5.1.90
   Farnesyl diphosphate + 5 Isopentenyl diphosphate → All-trans-Octaprenyl diphosphate + 5 Diphosphate  (cytosol)
   Genes: WP_017320646.1

54. Hydroxybenzoate octaprenyltransferase, EC 2.5.1.39
   4-Hydroxybenzoate + All-trans-Octaprenyl diphosphate → 3-Octaprenyl-4-hydroxybenzoate + Diphosphate  (cytosol)
   Genes: WP_026101386.1

55. Octaprenyl-hydroxybenzoate decarboxylase, EC 4.1.1.98
   3-Octaprenyl-4-hydroxybenzoate + H+ → 2-Octaprenylphenol + CO2  (cytosol)
   Genes: WP_017320734.1 or WP_026101678.1

56. 2-Octaprenylphenol hydroxylase
   2-Octaprenylphenol + 0.5 O2 → 2-Octaprenyl-6-hydroxyphenol  (cytosol)
   Genes: WP_017321507.1

57. Isopentenyl-diphosphate D-isomerase, EC 5.3.3.2
   Isopentenyl diphosphate ⇌ Dimethylallyl diphosphate  (cytosol)
   Genes: WP_017320956.1

58. Gamma-glutamylcysteine synthetase, EC 6.3.2.2
   ATP + L-Cysteine + L-Glutamate → ADP + Gamma-L-Glutamyl-L-cysteine + H+ + Phosphate  (cytosol)

59. Glutathione synthetase, EC 6.3.2.3
   ATP + Gamma-L-Glutamyl-L-cysteine + Glycine → ADP + Reduced glutathione + H+ + Phosphate  (cytosol)
   Genes: WP_017320167.1

60. Glutathione oxidoreductase, EC 1.8.1.7
   Oxidized glutathione + H+ + NADPH ⇌ 2 Reduced glutathione + NADP+  (cytosol)
   Genes: WP_017322421.1 or WP_017323673.1

61. Glutathione hydralase (periplasmic), EC 3.4.19, 3.4.19.13
   Reduced glutathione + H2O → Cys-Gly + L-Glutamate  (periplasm)
   Genes: WP_017321116.1

62. GTP cyclohydrolase I, EC 3.5.4.16
   GTP + H2O → 2-Amino-4-hydroxy-6-(erythro-1,2,3-trihydroxypropyl)dihydropteridine triphosphate + Formate + H+  (cytosol)
   Genes: WP_017320998.1 or WP_017322947.1

63. Dihydroneopterin triphosphate pyrophosphatase, EC 3.6.1.67
   2-Amino-4-hydroxy-6-(erythro-1,2,3-trihydroxypropyl)dihydropteridine triphosphate + H2O → Dihydroneopterin monophosphate + H+ + Diphosphate  (cytosol)
   Genes: WP_017320554.1 or WP_017321854.1 or WP_017322117.1

64. Dihydroneopterin monophosphate dephosphorylase, EC 3.6.1.-
   Dihydroneopterin monophosphate + H2O → Dihydroneopterin + Phosphate  (cytosol)
   Genes: WP_017321854.1 or WP_017322117.1 or WP_017322334.1

65. GTP diphosphokinase, EC 2.7.6.5
   ATP + GTP → AMP + Guanosine 3'-diphosphate 5'-triphosphate + H+  (cytosol)
   Genes: WP_017321152.1 or WP_017321766.1

66. Guanosine 3'-diphosphate 5'-triphosphate 3'-diphosphatase, EC 3.1.7.2
   Guanosine 3'-diphosphate 5'-triphosphate + H2O → GTP + Diphosphate  (cytosol)

67. Hydroxymethylpyrimidine kinase (ATP), EC 2.7.1.49
   4-Amino-5-hydroxymethyl-2-methylpyrimidine + ATP → 4-Amino-2-methyl-5-phosphomethylpyrimidine + ADP + H+  (cytosol)
   Genes: WP_017321952.1

68. Phosphomethylpyrimidine kinase, EC 2.7.4.7
   4-Amino-2-methyl-5-phosphomethylpyrimidine + ATP → 2-Methyl-4-amino-5-hydroxymethylpyrimidine diphosphate + ADP  (cytosol)
   Genes: WP_017321952.1

69. Isochorismate synthase, EC 5.4.4.2
   Chorismate ⇌ Isochorismate  (cytosol)
   Genes: WP_026101376.1

70. Isochorismatase, EC 3.3.2.1
   H2O + Isochorismate → 2,3-Dihydro-2,3-dihydroxybenzoate + Pyruvate  (cytosol)

71. 2,3-dihydro-2,3-dihydroxybenzoate dehydrogenase, EC 1.3.1.28
   2,3-Dihydro-2,3-dihydroxybenzoate + NAD+ ⇌ 2,3-Dihydroxybenzoate + H+ + NADH  (cytosol)
   Genes: WP_017319902.1 or WP_017323228.1

72. 2,3-dihydroxybenzoate adenylate synthase, EC 2.7.7.58
   2,3-Dihydroxybenzoate + ATP → (2,3-Dihydroxybenzoyl)adenylate + Diphosphate  (cytosol)

73. Enterochelin synthase
   3 (2,3-Dihydroxybenzoyl)adenylate + 3 L-seryl-AMP → 6 AMP + Enterochelin + 6 H+  (cytosol)

74. 1-hydroxy-2-methyl-2-(E)-butenyl 4-diphosphate reductase (ipdp), EC 1.17.1.2
   H+ + 1-hydroxy-2-methyl-2-(E)-butenyl 4-diphosphate + NADH → H2O + Isopentenyl diphosphate + NAD+  (cytosol)
   Genes: WP_017322563.1

75. Lipoyl(octanoyl) transferase
   H+ + Octanoyl-ACP (n-C8:0ACP) → Acyl carrier protein + Octanoate (protein bound)  (cytosol)
   Genes: WP_017322969.1

76. Lipoate synthase
   [4Fe-4S] iron-sulfur cluster + 2 S-Adenosyl-L-methionine + H+ + NAD+ + Octanoate (protein bound) → [2Fe-2S] iron-sulfur cluster + 2 5'-Deoxyadenosine + 2 Fe2+ + Lipoate (protein bound) + 2 L-Methionine + NADH  (cytosol)
   Genes: WP_017319711.1

77. Biotin synthase
   [2Fe-2S] iron-sulfur cluster + S-Adenosyl-L-methionine + Dethiobiotin → [2Fe-1S] desulfurated iron-sulfur cluster + Biotin + 5'-Deoxyadenosine + H+ + L-Methionine  (cytosol)
   Genes: WP_017323540.1

78. ISC [2Fe-2S] regeneration
   [2Fe-1S] desulfurated iron-sulfur cluster + IscS with bound sulfur + IscU scaffold protein → 4 H+ + IscS sulfur acceptor protein + IscU with bound [2Fe-2S] cluster  (cytosol)
   Genes: (WP_017320753.1 and WP_017320754.1) or (WP_017320753.1 and WP_017322943.1)

79. ISC Cysteine desulfuration
   L-Cysteine + IscS sulfur acceptor protein → L-Alanine + IscS with bound sulfur  (cytosol)
   Genes: WP_017320754.1 or WP_017322278.1 or WP_017322943.1

80. ISC [2Fe-2S] Synthesis II
   FADH2 + 2 Fe2+ + 2 IscS with bound sulfur + IscU with bound [2Fe-2S] cluster → FAD + 6 H+ + 2 IscS sulfur acceptor protein + IscU with two bound [2Fe-2S] clusters  (cytosol)
   Genes: (WP_017320753.1 and WP_017320754.1) or (WP_017320753.1 and WP_017322943.1)

81. ISC [4Fe-4S] Reduction
   FADH2 + 2 H+ + IscU with two bound [2Fe-2S] clusters → FAD + IscU with bound [4Fe-4S] cluster  (cytosol)
   Genes: (WP_017320753.1 and WP_017320754.1) or (WP_017320753.1 and WP_017322943.1)

82. ISC [4Fe-4S] Transfer
   4 H+ + IscU with bound [4Fe-4S] cluster → [4Fe-4S] iron-sulfur cluster + IscU scaffold protein  (cytosol)
   Genes: (WP_017320753.1 and WP_017320754.1) or (WP_017320753.1 and WP_017322943.1)

83. ISC [2Fe-2S] Transfer
   4 H+ + IscU with bound [2Fe-2S] cluster → [2Fe-2S] iron-sulfur cluster + IscU scaffold protein  (cytosol)
   Genes: (WP_017320753.1 and WP_017320754.1) or (WP_017320753.1 and WP_017322943.1)

84. SUF [2Fe-2S] regeneration
   [2Fe-1S] desulfurated iron-sulfur cluster + ATP + H2O + SufBCD scaffold complex + SufSE with bound sulfur → ADP + 5 H+ + Phosphate + SufBCD with bound [2Fe-2S] cluster + SufSE sulfur acceptor complex  (cytosol)
   Genes: (WP_017322261.1 and WP_017322263.1 and WP_017323489.1 and WP_017323730.1 and WP_026101621.1) or (WP_017322261.1 and WP_017322263.1 and WP_017323489.1 and WP_017323751.1 and WP_026101621.1)

85. SUF [2Fe-2S] Transfer
   4 H+ + SufBCD with bound [2Fe-2S] cluster → [2Fe-2S] iron-sulfur cluster + SufBCD scaffold complex  (cytosol)

86. SUF Cysteine desulfuration
   L-Cysteine + SufSE sulfur acceptor complex → L-Alanine + SufSE with bound sulfur  (cytosol)
   Genes: (WP_017323489.1 and WP_017323730.1) or (WP_017323489.1 and WP_017323751.1)

87. Ferrochelatase, EC 4.99.1.1
   Fe2+ + Protoporphyrin → 2 H+ + Protoheme  (cytosol)
   Genes: WP_017322209.1

88. Sirohydrochlorin ferrochelatase, EC 4.99.1.4
   Fe2+ + Sirohydrochlorin → 3 H+ + Siroheme  (cytosol)
   Genes: WP_017322728.1

89. 3-methyl-2-oxobutanoate hydroxymethyltransferase, EC 2.1.2.11
   3-Methyl-2-oxobutanoate + H2O + 5,10-Methylenetetrahydrofolate → 2-Dehydropantoate + 5,6,7,8-Tetrahydrofolate  (cytosol)
   Genes: WP_017319535.1

90. 2-dehydropantoate 2-reductase, EC 1.1.1.169
   2-Dehydropantoate + H+ + NADPH → NADP+ + (R)-Pantoate  (cytosol)
   Genes: WP_017323094.1

91. NAD diphosphatase, EC 3.6.1.9
   H2O + NAD+ → AMP + 2 H+ + NMN  (cytosol)
   Genes: WP_017321637.1

92. Nicotinamide-nucleotide adenylyltransferase, EC 2.7.7.18
   ATP + H+ + NMN → NAD+ + Diphosphate  (cytosol)
   Genes: WP_026101441.1

93. NAD kinase, EC 2.7.1.23
   ATP + NAD+ → ADP + H+ + NADP+  (cytosol)
   Genes: WP_017321750.1 or WP_017323153.1

94. NAD nucleosidase, EC 3.5.1.-
   H2O + NAD+ → ADPribose + H+ + Nicotinamide  (cytosol)

95. Nicotinamidase, EC 3.5.1.19
   H2O + Nicotinamide → Nicotinate + Ammonium  (cytosol)
   Genes: WP_017319466.1

96. Nicotinic acid mononucleotide pyrophosphorylase, EC 6.3.4.21
   ATP + H2O + Nicotinate + 5-Phospho-alpha-D-ribose 1-diphosphate → ADP + Nicotinate D-ribonucleotide + Phosphate + Diphosphate  (cytosol)
   Genes: WP_017321716.1

97. Nmn hydrolysis, EC 3.1.3.5
   H2O + NMN → Phosphate + N Ribosylnicotinamide C11H15N2O5  (extracellular space)
   Genes: WP_017322143.1

98. Phosphopantothenoylcysteine decarboxylase, EC 4.1.1.36
   N-((R)-4-Phosphopantothenoyl)-L-cysteine + H+ → CO2 + Pantetheine 4'-phosphate  (cytosol)
   Genes: WP_017322694.1

99. Pantetheine-phosphate adenylyltransferase, EC 2.7.7.3
   ATP + H+ + Pantetheine 4'-phosphate → Dephospho-CoA + Diphosphate  (cytosol)
   Genes: WP_017323085.1

100. Dephospho-CoA kinase, EC 2.7.1.24
   ATP + Dephospho-CoA → ADP + CoA + H+  (cytosol)
   Genes: WP_017323355.1

101. Pyridoxal kinase, EC 2.7.1.35
   ATP + Pyridoxal → ADP + H+ + Pyridoxal 5'-phosphate  (cytosol)

102. (L-seryl)adenylate synthase
   ATP + H+ + L-Serine ⇌ Diphosphate + L-seryl-AMP  (cytosol)
   Genes: WP_017319723.1

103. Coproporphyrinogen oxidase (O2 required), EC 1.3.3.3
   Coproporphyrinogen III + 2 H+ + O2 → 2 CO2 + 2 H2O + Protoporphyrinogen IX  (cytosol)
   Genes: WP_017321385.1 or WP_017323006.1

104. Protoporphyrinogen oxidase (aerobic), EC 1.3.3.4
   1.5 O2 + Protoporphyrinogen IX → 3 H2O + Protoporphyrin  (cytosol)
   Genes: WP_017320632.1 or WP_017321322.1

105. Oxygen Independent coproporphyrinogen-III oxidase, EC 1.3.99.22
   2 S-Adenosyl-L-methionine + Coproporphyrinogen III → 2 CO2 + 2 5'-Deoxyadenosine + 2 L-Methionine + Protoporphyrinogen IX  (cytosol)
   Genes: WP_017322183.1

106. Glutamate-1-semialdehyde aminotransferase, EC 5.4.3.8
   L-Glutamate 1-semialdehyde ⇌ 5-Amino-4-oxopentanoate  (cytosol)
   Genes: WP_017320214.1 or WP_017320428.1

107. Porphobilinogen synthase, EC 4.2.1.24
   2 5-Amino-4-oxopentanoate → H+ + 2 H2O + Porphobilinogen  (cytosol)
   Genes: WP_017320623.1

108. Hydroxymethylbilane synthase, EC 4.3.1.8
   H2O + 4 Porphobilinogen → Hydroxymethylbilane + 4 Ammonium  (cytosol)
   Genes: WP_017321079.1

109. Uroporphyrinogen-III synthase, EC 4.2.1.75
   Hydroxymethylbilane → H2O + Uroporphyrinogen III  (cytosol)
   Genes: WP_026101762.1

110. Uroporphyrinogen methyltransferase, EC 2.1.1.107
   2 S-Adenosyl-L-methionine + Uroporphyrinogen III → 2 S-Adenosyl-L-homocysteine + Dihydrosirohydrochlorin + H+  (cytosol)
   Genes: WP_017322728.1 or WP_026101810.1

111. Sirohydrochlorin dehydrogenase (NAD), EC 1.3.1.76
   Dihydrosirohydrochlorin + NAD+ → H+ + NADH + Sirohydrochlorin  (cytosol)
   Genes: WP_017322728.1

112. SHCHD3
   Dihydrosirohydrochlorin + NAD+ → H+ + NADH + Sirohydrochlorin 2  (cytosol)
   Genes: WP_017322728.1

113. Uroporphyrinogen decarboxylase (uroporphyrinogen III), EC 4.1.1.37
   4 H+ + Uroporphyrinogen III → 4 CO2 + Coproporphyrinogen III  (cytosol)
   Genes: WP_017323732.1

114. Glutamyl-tRNA reductase, EC 1.2.1.70
   L-Glutamyl-tRNA(Glu) + H+ + NADPH → L-Glutamate 1-semialdehyde + NADP+ + TRNA (Glu)  (cytosol)
   Genes: WP_017320547.1

115. Glutamyl-tRNA synthetase, EC 6.1.1.24
   ATP + L-Glutamate + TRNA (Glu) → AMP + L-Glutamyl-tRNA(Glu) + Diphosphate  (cytosol)
   Genes: WP_017322956.1

Genes: WP_038315518.1, WP_017320659.1, WP_017321051.1, WP_017322829.1, WP_017323011.1, WP_017323540.1, WP_017320010.1, WP_017320995.1, WP_017320016.1, WP_017321385.1, WP_017323006.1, WP_017322183.1, WP_017320287.1, WP_017319902.1, WP_017323228.1, WP_017319680.1, WP_017320997.1, WP_017320646.1, WP_017323615.1, WP_017322563.1, WP_017321854.1, WP_017322117.1, WP_017322334.1, WP_017320554.1, WP_017323355.1, WP_017323094.1, WP_017320504.1, WP_017321924.1, WP_017322209.1, WP_017321858.1, WP_017319531.1, WP_017322145.1, WP_017320214.1, WP_017320428.1, WP_017320547.1, WP_017322956.1, WP_017320902.1, WP_017322421.1, WP_017323673.1, WP_017321116.1, WP_017320167.1, WP_017320998.1, WP_017322947.1, WP_017321152.1, WP_017321766.1, WP_026101386.1, WP_017319925.1, WP_017321079.1, WP_017321952.1, WP_017320753.1, WP_017320754.1, WP_017322943.1, WP_026101376.1, WP_017322278.1, WP_017320956.1, WP_017322969.1, WP_017319711.1, WP_017322795.1, WP_017322414.1, WP_017319535.1, WP_017321637.1, WP_017321750.1, WP_017323153.1, WP_017321716.1, WP_026101441.1, WP_017322143.1, WP_017319466.1, WP_017322852.1, WP_017319637.1, WP_017320734.1, WP_026101678.1, WP_017321507.1, WP_017323190.1, WP_017323078.1, WP_017319728.1, WP_017321699.1, WP_026101684.1, WP_051029917.1, WP_017321747.1, WP_017322804.1, WP_017320623.1, WP_017322694.1, WP_017320632.1, WP_017321322.1, WP_017323085.1, WP_017323130.1, WP_017319598.1, WP_017320876.1, WP_017322261.1, WP_017322263.1, WP_017323489.1, WP_017323730.1, WP_026101621.1, WP_017323751.1, WP_017319723.1, WP_017322728.1, WP_017320200.1, WP_026101375.1, WP_017321165.1, WP_017323721.1, WP_017320835.1, WP_017323720.1, WP_026101810.1, WP_026101762.1, WP_017323732.1

Subsystem: Cofactor and Prosthetic Group Biosynthesis